Organism: Deferribacter autotrophicus. Proteins placed by automatic annotation (unreviewed entries).

Other members. Genes: folK (FHQ18_06685, A0A5A8F7W6)

Pathway: tetrahydrofolate biosynthesis (cofactor biosynthesis) in Deferribacter autotrophicus.
